Nucleotide metabolism > deoxynucleotides > catabolism > deoxyuridine triphosphatase (DUT)
Hordeum vulgare, MapMan bin assignment (PLAZA 5.0)

Identifier: 6.3.3.2
Parent bin: Nucleotide metabolism > deoxynucleotides > catabolism

Genes assigned to this bin (2):
- Horvu_MOREX_4H01G019700
- Horvu_MOREX_5H01G014800
